Organism: Physcomitrium patens
Source: MapMan bin assignment (PLAZA 5.0)

Genes assigned to this bin (1):
- LOC112278006 (alpha-dioxygenase PIOX)

MapMan bin: Lipid metabolism > lipid degradation > fatty acid degradation > alpha-oxidation > alpha dioxygenase
Identifier: 5.7.3.4.1
Parent bin: Lipid metabolism > lipid degradation > fatty acid degradation > alpha-oxidation
